cell > motility > eukaryotes > basal bodies;signalling
Chlamydomonas reinhardtii, MapMan bin assignment (MapMan 3, JGI v5.5)

Parent bin: cell > motility > eukaryotes
Child terms with annotated genes: cell > motility > eukaryotes > basal bodies;signalling > 14-3-3 proteins;minor CHO metabolism (2)

cell > motility > eukaryotes > basal bodies;signalling > 14-3-3 proteins;minor CHO metabolism (2):
CHLRE_06g257500v5, CHLRE_12g559250v5
